MapMan bin: RNA processing > RNA 3'-end processing > mRNA polyadenylation
Species: Pisum sativum
Database: MapMan bin assignment (PLAZA 5.0)
Identifier: 16.3.1
Parent bin: RNA processing > RNA 3'-end processing
Child terms with annotated genes: RNA processing > RNA 3'-end processing > mRNA polyadenylation > poly(A) RNA polymerase activity (8); RNA processing > RNA 3'-end processing > mRNA polyadenylation > Cleavage and Polyadenylation Specificity Factor (CPSF) complex (17); RNA processing > RNA 3'-end processing > mRNA polyadenylation > Cleavage Stimulatory Factor (CstF) complex (5); RNA processing > RNA 3'-end processing > mRNA polyadenylation > Cleavage Factor I (CF-Im) complex (4); RNA processing > RNA 3'-end processing > mRNA polyadenylation > Cleavage Factor II (CF-IIm) complex (4)

RNA processing > RNA 3'-end processing > mRNA polyadenylation > poly(A) RNA polymerase activity (8):
Psat1g034160, Psat4g197160, Psat5g018400, Psat6g049720, Psat6g134520, Psat7g005800, Psat7g056840, Psat7g099920

RNA processing > RNA 3'-end processing > mRNA polyadenylation > Cleavage and Polyadenylation Specificity Factor (CPSF) complex (17):
Psat0s1874g0200, Psat0s2150g0160, Psat1g022120, Psat1g028800, Psat1g115120, Psat1g115160, Psat1g168520, Psat2g029240, Psat2g178240, Psat3g090080, Psat4g074080, Psat4g192120, Psat5g017960, Psat5g138240, Psat5g188640, Psat6g046600, Psat7g245160

RNA processing > RNA 3'-end processing > mRNA polyadenylation > Cleavage Stimulatory Factor (CstF) complex (5):
Psat7g010600 Psat1g128360 Psat1g085480 Psat2g043000 Psat6g189240

RNA processing > RNA 3'-end processing > mRNA polyadenylation > Cleavage Factor I (CF-Im) complex (4):
- Psat1g131400
- Psat5g168960
- Psat5g169000
- Psat6g199800

RNA processing > RNA 3'-end processing > mRNA polyadenylation > Cleavage Factor II (CF-IIm) complex (4):
Psat1g074640, Psat3g036120, Psat6g239400, Psat7g007400
